EMBL GEMs Algibacter pectinivorans DSM 25730: Alanine and Aspartate Metabolism
Organism: Algibacter pectinivorans DSM 25730
6 reactions and 8 genes.
The model file names no subsystems; reactions are grouped by the subsystem or pathway that their identifiers have in BiGG, VMH, KEGG or MetaCyc, so a group may be only a fragment of its pathway.

reaction | equation | compartment | EC | gene rule | PMID
Alanine racemase | L-Alanine <=> D-Alanine | cytosol | 5.1.1.1 | WP_092849544.1 | -
D-Amino acid dehydrogenase | D-Alanine + FAD + H2O => FADH2 + Ammonium + Pyruvate | cytosol | 1.4.99.1 | WP_092851682.1 | -
L-alanine transaminase | 2-Oxoglutarate + L-Alanine <=> L-Glutamate + Pyruvate | cytosol | 2.6.1.2 | WP_092851492.1 or WP_092853226.1 | -
Aspartate transaminase | 2-Oxoglutarate + L-Aspartate <=> L-Glutamate + Oxaloacetate | cytosol | 2.6.1.1 | WP_092851079.1 or WP_092851410.1 or WP_092851492.1 | -
L-asparaginase | L-Asparagine + H2O => L-Aspartate + Ammonium | cytosol | 3.5.1.38 | WP_092848664.1 or WP_092851170.1 | -
L-asparaginase | L-Asparagine + H2O => L-Aspartate + Ammonium | periplasm | 3.5.1.38 | WP_092848664.1 | -